# Lysine biosynthesis - Haloferax gibbonsii
KEGG pathway hgi00300
Organism: Haloferax gibbonsii (Prokaryotes > Archaea > Methanobacteriota > Haloferax)
Projected from a reference pathway through KEGG orthologs, so not all of it need apply to this organism.
Only part of this genome's gene assignments is listed here.
Class: Metabolism > Amino acid metabolism

Lysine biosynthesis, succinyl-DAP pathway, aspartate => lysine (module M00016, partly present):
1. L-Aspartate => 4-Phospho-L-aspartate. ATP + L-Aspartate <=> ADP + 4-Phospho-L-aspartate (R00480, EC 2.7.2.4). Catalysed by aspartate kinase: ABY42_00035.
2. 4-Phospho-L-aspartate => L-Aspartate 4-semialdehyde. L-Aspartate 4-semialdehyde + Orthophosphate + NADP+ <=> 4-Phospho-L-aspartate + NADPH + H+ (R02291, EC 1.2.1.11). Catalysed by aspartate-semialdehyde dehydrogenase: ABY42_12435.
3. L-Aspartate 4-semialdehyde => (2S,4S)-4-Hydroxy-2,3,4,5-tetrahydrodipicolinate. L-Aspartate 4-semialdehyde + Pyruvate <=> (2S,4S)-4-Hydroxy-2,3,4,5-tetrahydrodipicolinate + H2O (R10147, EC 4.3.3.7). Catalysed by 4-hydroxy-tetrahydrodipicolinate synthase: ABY42_05365, ABY42_15300, ABY42_15935, ABY42_18640.
4. (2S,4S)-4-Hydroxy-2,3,4,5-tetrahydrodipicolinate => 2,3,4,5-Tetrahydrodipicolinate. 2,3,4,5-Tetrahydrodipicolinate + NAD+ + H2O <=> (2S,4S)-4-Hydroxy-2,3,4,5-tetrahydrodipicolinate + NADH + H+ (R04198, EC 1.17.1.8). Catalysed by 4-hydroxy-tetrahydrodipicolinate reductase: ABY42_05360. Alternatively: 2,3,4,5-Tetrahydrodipicolinate + NADP+ + H2O <=> (2S,4S)-4-Hydroxy-2,3,4,5-tetrahydrodipicolinate + NADPH + H+ (R04199, EC 1.17.1.8). Catalysed by 4-hydroxy-tetrahydrodipicolinate reductase: ABY42_05360.
5. 2,3,4,5-Tetrahydrodipicolinate => N-Succinyl-2-L-amino-6-oxoheptanedioate. Succinyl-CoA + 2,3,4,5-Tetrahydrodipicolinate + H2O <=> CoA + N-Succinyl-2-L-amino-6-oxoheptanedioate (R04365, EC 2.3.1.117). Catalysed by 2,3,4,5-tetrahydropyridine-2,6-dicarboxylate N-succinyltransferase: ABY42_05355.
6. N-Succinyl-2-L-amino-6-oxoheptanedioate <=> N-Succinyl-LL-2,6-diaminoheptanedioate. Reaction R04475.
7. N-Succinyl-LL-2,6-diaminoheptanedioate => LL-2,6-Diaminoheptanedioate. N-Succinyl-LL-2,6-diaminoheptanedioate + H2O <=> Succinate + LL-2,6-Diaminoheptanedioate (R02734, EC 3.5.1.18). Catalysed by succinyl-diaminopimelate desuccinylase: ABY42_05340, ABY42_15470, ABY42_18025.
8. LL-2,6-Diaminoheptanedioate <=> meso-2,6-Diaminoheptanedioate (R02735, EC 5.1.1.7). Catalysed by diaminopimelate epimerase: ABY42_05345.
9. meso-2,6-Diaminoheptanedioate => L-Lysine. meso-2,6-Diaminoheptanedioate <=> L-Lysine + CO2 (R00451, EC 4.1.1.20). Catalysed by diaminopimelate decarboxylase: ABY42_05350.

Lysine biosynthesis, mediated by LysW, 2-aminoadipate => lysine (module M00031, partly present):
1. L-2-Aminoadipate => LysW-gamma-L-alpha-aminoadipate. Reaction R09775.
2. LysW-gamma-L-alpha-aminoadipate => LysW-gamma-L-alpha-aminoadipyl 6-phosphate. LysW-gamma-L-alpha-aminoadipate + ATP <=> LysW-gamma-L-alpha-aminoadipyl 6-phosphate + ADP (R09776, EC 2.7.2.17). Catalysed by [amino group carrier protein]-L-2-aminoadipate/L-glutamate 6-kinase: ABY42_00210.
3. LysW-gamma-L-alpha-aminoadipyl 6-phosphate => LysW-gamma-L-alpha-aminoadipate 6-semialdehyde. LysW-gamma-L-alpha-aminoadipyl 6-phosphate + NADPH + H+ <=> LysW-gamma-L-alpha-aminoadipate 6-semialdehyde + NADP+ + Orthophosphate (R09777, EC 1.2.1.103). Catalysed by [amino group carrier protein]-6-phospho-L-2-aminoadipate/5-phospho-L-glutamate reductase: ABY42_00215.
4. LysW-gamma-L-alpha-aminoadipate 6-semialdehyde => LysW-gamma-L-lysine. LysW-gamma-L-alpha-aminoadipate 6-semialdehyde + L-Glutamate <=> LysW-gamma-L-lysine + 2-Oxoglutarate (R09778, EC 2.6.1.118). Catalysed by [amino-group carrier protein]-gamma-(L-lysyl/L-ornithyl)-L-glutamate aminotransferase: ABY42_00205.
5. LysW-gamma-L-lysine => L-Lysine. LysW-gamma-L-lysine + H2O <=> L-Lysine + alpha-Aminoadipate carrier protein LysW (R09779, EC 3.5.1.130). Catalysed by [amino group carrier protein]-lysine/ornithine hydrolase: ABY42_00200.

Further reactions:
- L-Homoserine <=> L-Aspartate 4-semialdehyde. L-Homoserine + NAD+ <=> L-Aspartate 4-semialdehyde + NADH + H+ (R01773, EC 1.1.1.3). Catalysed by homoserine dehydrogenase: ABY42_01635, ABY42_02810.
- L-Homoserine <=> L-Aspartate 4-semialdehyde. L-Homoserine + NADP+ <=> L-Aspartate 4-semialdehyde + NADPH + H+ (R01775, EC 1.1.1.3). Catalysed by homoserine dehydrogenase: ABY42_01635, ABY42_02810.
